Protein translocation > mitochondrion > inner mitochondrion membrane TIM22 insertion system > component Tim10
Magnolia biondii, MapMan bin assignment (PLAZA 5.0)

Identifier: 23.2.4.4
Parent bin: Protein translocation > mitochondrion > inner mitochondrion membrane TIM22 insertion system

Genes assigned to this bin (1):
- MBI05_g10286_MAGBIO
